LPS lipid A biosynthesis in Pelagimonas phthalicica

Class: Bacterial outer membrane biogenesis. Proteins placed by automatic annotation (unreviewed entries).

Member: glucosamine-1-phosphate N-acetyltransferase (EC 2.3.1.157); UDP-N-acetylglucosamine diphosphorylase (EC 2.7.7.23). Genes: glmU (TRP8649_02696, A0A238JCY0)
  alpha-D-glucosamine 1-phosphate + acetyl-CoA = N-acetyl-alpha-D-glucosamine 1-phosphate + CoA + H(+) [RHEA:13725]
  N-acetyl-alpha-D-glucosamine 1-phosphate + UTP + H(+) = UDP-N-acetyl-alpha-D-glucosamine + diphosphate [RHEA:13509]
Member: UDP-3-O-(3-hydroxymyristoyl)glucosamine N-acyltransferase (EC 2.3.1.191). Genes: lpxD (TRP8649_02600, A0A238JCY9)
  a UDP-3-O-[(3R)-3-hydroxyacyl]-alpha-D-glucosamine + a (3R)-hydroxyacyl-[ACP] = a UDP-2-N,3-O-bis[(3R)-3-hydroxyacyl]-alpha-D-glucosamine + holo-[ACP] + H(+) [RHEA:53836]
